One subsystem of AGORA2 Dorea longicatena ERR1204063, a genome-scale metabolic model of Dorea longicatena ERR1204063, version 2.01: 9 reactions and 6 genes.

- Citrate => Acetate + Oxaloacetate in the cytosol. Citrate Lyase (EC 4.1.3.6), encoded by ERR1204063.contigs.RAST.CDS.2860. Rhea 10763; KEGG R00362; MetaNetX MNXR96731.
- Citrate + CoA + H+ <=> Acetyl-CoA + H2O + Oxaloacetate in the cytosol. Oxaloacetate synthase, reversible (EC 2.3.3.1, 2.3.3.3, 4.1.3.7), encoded by ERR1204063.contigs.RAST.CDS.677. MetaNetX MNXR1298.
- ATP + Oxaloacetate <=> ADP + CO2 + Phosphoenolpyruvate in the cytosol. phosphoenolpyruvate carboxykinase (EC 4.1.1.49), encoded by ERR1204063.contigs.RAST.CDS.2094. MetaNetX MNXR4383.
- Fumarate + Menaquinol 8 => Menaquinone 8 + Succinate in the cytosol. fumarate reductase (EC 1.3.99.1), encoded by unknown gene and ERR1204063.contigs.RAST.CDS.1737 and unknown genes. MetaNetX MNXR26704.
- FAD + Succinate <=> FADH2 + Fumarate in the cytosol. succinate dehydrogenase (EC 1.3.5.2), encoded by ERR1204063.contigs.RAST.CDS.1737. MetaNetX MNXR82874.
- 2-Demethylmenaquinol 8 + Fumarate => 2-Demethylmenaquinone 8 + Succinate in the cytosol. fumarate reductase (EC 1.3.99.1), encoded by ERR1204063.contigs.RAST.CDS.1737 and unknown genes. MetaNetX MNXR69006.
- Ubiquinone-8 + Succinate => Fumarate + Ubiquinol-8 in the cytosol. succinate dehydrogenase (irreversible) (EC 1.3.5.2), encoded by unknown genes and ERR1204063.contigs.RAST.CDS.1737 and unknown genes. MetaNetX MNXR69008.
- Fumarate + Ubiquinol-8 => Ubiquinone-8 + Succinate in the cytosol. fumarate reductase (EC 1.3.99.1), no gene assigned.
- Fumarate + H2O <=> L-malate in the cytosol. Fumarase (EC 4.2.1.2), encoded by ERR1204063.contigs.RAST.CDS.1623 or ERR1204063.contigs.RAST.CDS.1624. Rhea 12463; KEGG R01082; MetaNetX MNXR99705.

Subsystem: Citric acid cycle